# Phosphonate and phosphinate metabolism - Daphnia pulicaria
KEGG pathway dpz00440
Organism: Daphnia pulicaria (Eukaryotes > Animals > other Arthropods > Crustaceans)
The steps and any description are KEGG's general ones. This genome's genes are matched to them by orthology.
Class: Metabolism > Metabolism of other amino acids

[Reactions]
- 2-Aminoethylphosphonate => CMP-2-aminoethylphosphonate. CTP + 2-Aminoethylphosphonate <=> Diphosphate + CMP-2-aminoethylphosphonate (R04247, EC 2.7.7.14). Catalysed by ethanolamine-phosphate cytidylyltransferase: Pect (124338279).
- CMP-2-aminoethylphosphonate => Diacylglyceryl-2-aminoethylphosphonate. CMP-2-aminoethylphosphonate + 1,2-Diacyl-sn-glycerol <=> CMP + Diacylglyceryl-2-aminoethylphosphonate (R04920, EC 2.7.8.1). Catalysed by ethanolaminephosphotransferase: 124311237; choline/ethanolamine phosphotransferase: bbc (124337468).
- N-Trimethyl-2-aminoethylphosphonate => CMP-N-trimethyl-2-aminoethylphosphonate. CTP + N-Trimethyl-2-aminoethylphosphonate <=> Diphosphate + CMP-N-trimethyl-2-aminoethylphosphonate (R02590, EC 2.7.7.15). Catalysed by choline-phosphate cytidylyltransferase: 124320387.
- CMP-N-trimethyl-2-aminoethylphosphonate => Diacylglyceryl-N-trimethyl-2-aminoethylphosphonate. CMP-N-trimethyl-2-aminoethylphosphonate + 1,2-Diacyl-sn-glycerol <=> CMP + Diacylglyceryl-N-trimethyl-2-aminoethylphosphonate (R04922, EC 2.7.8.2). Catalysed by choline/ethanolamine phosphotransferase: bbc.
